Organism: Pseudomonas panipatensis. Proteins placed by automatic annotation (unreviewed entries).

Sub-pathway: L-glutamate from L-proline
Step 2 of 2: L-glutamate gamma-semialdehyde dehydrogenase (EC 1.2.1.88); proline dehydrogenase (EC 1.5.5.2). Genes: SAMN05216272_110154 (A0A1G8L4U4)
  L-glutamate 5-semialdehyde + NAD(+) + H2O = L-glutamate + NADH + 2 H(+) [RHEA:30235]
  L-proline + a quinone = (S)-1-pyrroline-5-carboxylate + a quinol + H(+) [RHEA:23784]

Pathway: L-proline degradation into L-glutamate (amino-acid degradation) in Pseudomonas panipatensis.
